Pathway: Nucleotide excision repair - Theileria orientalis
KEGG pathway tot03420
Organism: Theileria orientalis (Eukaryotes > Protists > Alveolates > Apicomplexans)
The steps and any description are KEGG's general ones. This genome's genes are matched to them by orthology.
Class: Genetic Information Processing > Replication and repair

Nucleotide excision repair (NER) is a mechanism to recognize and repair bulky DNA damage caused by compounds, environmental carcinogens, and exposure to UV-light. In humans hereditary defects in the NER pathway are linked to at least three diseases: xeroderma pigmentosum (XP), Cockayne syndrome (CS), and trichothiodystrophy (TTD). The repair of damaged DNA involves at least 30 polypeptides within two different sub-pathways of NER known as transcription-coupled repair (TCR-NER) and global genome repair (GGR-NER). TCR refers to the expedited repair of lesions located in the actively transcribed strand of genes by RNA polymerase II (RNAP II). In GGR-NER the first step of damage recognition involves XPC-hHR23B complex together with XPE complex (in prokaryotes, uvrAB complex). The following steps of GGR-NER and TCR-NER are similar.

Genes:
TOT_040000249: RING-box protein 1A [K03868; EC 2.3.2.32]
TOT_030000207: uncharacterized protein [K10609]
TOT_010000226: uncharacterized protein [K10610]
TOT_010000332: uncharacterized protein [K10838]
TOT_010001303: DNA repair protein [K10839]
TOT_040000984: uncharacterized protein [K10841]
TOT_030000665: DNA-directed RNA polymerase [K03006; EC 2.7.7.6]
TOT_040000532: DNA-directed RNA polymerase [K03010; EC 2.7.7.6]
TOT_010000024: DNA-directed RNA polymerase II [K03011]
TOT_020000349: RNA polymerase subunit RPB4-like protein [K03012]
TOT_040000029: DNA-directed RNA polymerase [K03013]
TOT_040000454: RNA polymerase common subunit [K03014]
TOT_010001224: DNA-directed RNA polymerase II [K03015]
TOT_010000217: DNA-directed RNA polymerases I, II, and III subunit [K03016]
TOT_020000191: DNA-directed RNA polymerase 2 subunit [K03017]
TOT_020000219: DNA-directed RNA polymerase subunit RPB10 [K03007]
TOT_030000851: DNA-directed RNA polymerase II [K03008]
TOT_010000735: cyclin-dependent kinase CRK3 [K02202; EC 2.7.11.22, 2.7.11.23]
TOT_020000510: CDK-activating kinase assembly factor [K10842]
TOT_040000348: cyclin [K06634]
TOT_020000133: DNA repair helicase [K10843; EC 5.6.2.4]
TOT_010000142: DNA excision-repair helicase [K10844; EC 5.6.2.3]
TOT_030000738: uncharacterized protein [K10845]
TOT_030000370: uncharacterized protein [K03142]
TOT_040000918: uncharacterized protein [K03143]
TOT_010000940: transcription factor IIH subunit [K03144]
TOT_040000390: uncharacterized protein [K10846]
TOT_020000080: replication factor-A protein 1 [K07466]
TOT_020000017: uncharacterized protein [K10739]
TOT_030000456: uncharacterized protein [K10848; EC 3.1.-.-]
TOT_010000947: DNA repair protein [K10849]
TOT_010000846: DNA polymerase delta catalytic subunit [K02327; EC 2.7.7.7]
TOT_020000458: DNA polymerase delta small subunit [K02328]
TOT_040000115: DNA polymerase epsilon catalytic subunit [K02324; EC 2.7.7.7]
TOT_020000250: uncharacterized protein [K02325; EC 2.7.7.7]
TOT_040000568: uncharacterized protein [K02326; EC 2.7.7.7]
TOT_030000409: proliferating cell nuclear antigen 1 [K04802]
TOT_020000588: proliferating cell nuclear antigen 2 [K04802]
TOT_030000263: uncharacterized protein [K10754]
TOT_010001330: replication factor C subunit [K10755]
TOT_030000422: replication factor [K10755]
TOT_010001347: replication factor C subunit [K10756]
TOT_040000569: replication factor C subunit [K10756]
TOT_030000340: DNA ligase 1 precursor [K10747; EC 6.5.1.1, 6.5.1.6, 6.5.1.7]
